Regulon: SapurV1A.0805s0030 targets
Species: Salix purpurea
Database: PlantRegMap
Method: promoter scan with the factor's binding motif, no further support

Genes with the motif in their promoter (400):
SapurV1A.0001s2070, SapurV1A.0003s0560, SapurV1A.0005s0050, SapurV1A.0005s0790, SapurV1A.0009s1200, SapurV1A.0010s0330, SapurV1A.0011s0270, SapurV1A.0012s0040, SapurV1A.0012s0080, SapurV1A.0012s0310, SapurV1A.0014s0520, SapurV1A.0014s0790, SapurV1A.0014s1080, SapurV1A.0016s1060, SapurV1A.0018s0580, SapurV1A.0019s0540, SapurV1A.0019s0970, SapurV1A.0020s0580, SapurV1A.0022s0130, SapurV1A.0022s0180, SapurV1A.0025s0270, SapurV1A.0030s0270, SapurV1A.0032s0160, SapurV1A.0032s0530, SapurV1A.0032s0600,
SapurV1A.0032s0690, SapurV1A.0033s0290, SapurV1A.0034s0180, SapurV1A.0034s0290, SapurV1A.0034s0740, SapurV1A.0036s0310, SapurV1A.0036s0470, SapurV1A.0036s1260, SapurV1A.0039s0220, SapurV1A.0041s0060, SapurV1A.0042s0660, SapurV1A.0044s0100, SapurV1A.0045s0320, SapurV1A.0047s0460, SapurV1A.0048s0740, SapurV1A.0050s0390, SapurV1A.0051s0420, SapurV1A.0051s0540, SapurV1A.0051s0550, SapurV1A.0052s0800, SapurV1A.0053s0040, SapurV1A.0054s0070, SapurV1A.0054s0120, SapurV1A.0054s0360, SapurV1A.0054s0450,
SapurV1A.0056s0320, SapurV1A.0057s0330, SapurV1A.0057s0460, SapurV1A.0058s0080, SapurV1A.0058s0300, SapurV1A.0058s0310, SapurV1A.0061s0040, SapurV1A.0068s0260, SapurV1A.0069s0170, SapurV1A.0070s0410, SapurV1A.0071s0010, SapurV1A.0073s0370, SapurV1A.0078s0400, SapurV1A.0079s0360, SapurV1A.0081s0030, SapurV1A.0081s0600, SapurV1A.0084s0070, SapurV1A.0085s0480, SapurV1A.0086s0280, SapurV1A.0088s0230, SapurV1A.0088s0630, SapurV1A.0090s0720, SapurV1A.0093s0120, SapurV1A.0097s0050, SapurV1A.0099s0220,
SapurV1A.0101s0100, SapurV1A.0104s0090, SapurV1A.0107s0360, SapurV1A.0108s0350, SapurV1A.0110s0270, SapurV1A.0110s0290, SapurV1A.0111s0190, SapurV1A.0114s0020, SapurV1A.0119s0110, SapurV1A.0120s0110, SapurV1A.0122s0070, SapurV1A.0123s0220, SapurV1A.0125s0040, SapurV1A.0127s0090, SapurV1A.0133s0050, SapurV1A.0134s0190, SapurV1A.0135s0260, SapurV1A.0137s0110, SapurV1A.0139s0380, SapurV1A.0143s0010, SapurV1A.0145s0220, SapurV1A.0145s0300, SapurV1A.0152s0140, SapurV1A.0153s0140, SapurV1A.0154s0160,
SapurV1A.0154s0270, SapurV1A.0155s0320, SapurV1A.0164s0320, SapurV1A.0164s0360, SapurV1A.0164s0450, SapurV1A.0165s0230, SapurV1A.0167s0270, SapurV1A.0168s0390, SapurV1A.0176s0030, SapurV1A.0177s0070, SapurV1A.0179s0170, SapurV1A.0186s0230, SapurV1A.0186s0350, SapurV1A.0186s0500, SapurV1A.0188s0190, SapurV1A.0188s0260, SapurV1A.0191s0320, SapurV1A.0191s0370, SapurV1A.0194s0150, SapurV1A.0198s0170, SapurV1A.0198s0310, SapurV1A.0200s0010, SapurV1A.0202s0070, SapurV1A.0205s0440, SapurV1A.0207s0090,
SapurV1A.0209s0290, SapurV1A.0211s0170, SapurV1A.0220s0130, SapurV1A.0222s0170, SapurV1A.0224s0160, SapurV1A.0225s0280, SapurV1A.0229s0050, SapurV1A.0232s0170, SapurV1A.0237s0380, SapurV1A.0237s0430, SapurV1A.0243s0410, SapurV1A.0245s0180, SapurV1A.0251s0250, SapurV1A.0252s0060, SapurV1A.0255s0170, SapurV1A.0260s0090, SapurV1A.0261s0160, SapurV1A.0261s0200, SapurV1A.0263s0140, SapurV1A.0264s0090, SapurV1A.0264s0480, SapurV1A.0266s0540, SapurV1A.0268s0280, SapurV1A.0274s0160, SapurV1A.0278s0030,
SapurV1A.0278s0310, SapurV1A.0280s0190, SapurV1A.0287s0020, SapurV1A.0287s0140, SapurV1A.0289s0240, SapurV1A.0291s0050, SapurV1A.0291s0160, SapurV1A.0291s0200, SapurV1A.0296s0020, SapurV1A.0297s0210, SapurV1A.0302s0040, SapurV1A.0302s0230, SapurV1A.0307s0070, SapurV1A.0309s0050, SapurV1A.0311s0100, SapurV1A.0316s0080, SapurV1A.0317s0360, SapurV1A.0321s0060, SapurV1A.0330s0220, SapurV1A.0332s0260, SapurV1A.0335s0020, SapurV1A.0338s0340, SapurV1A.0338s0350, SapurV1A.0340s0230, SapurV1A.0346s0090,
SapurV1A.0347s0060, SapurV1A.0349s0160, SapurV1A.0354s0010, SapurV1A.0360s0220, SapurV1A.0361s0320, SapurV1A.0362s0190, SapurV1A.0368s0390, SapurV1A.0370s0120, SapurV1A.0375s0080, SapurV1A.0390s0260, SapurV1A.0391s0180, SapurV1A.0392s0090, SapurV1A.0392s0130, SapurV1A.0392s0270, SapurV1A.0394s0040, SapurV1A.0402s0180, SapurV1A.0403s0220, SapurV1A.0417s0150, SapurV1A.0422s0070, SapurV1A.0423s0020, SapurV1A.0423s0160, SapurV1A.0435s0180, SapurV1A.0443s0100, SapurV1A.0447s0050, SapurV1A.0447s0200,
SapurV1A.0459s0020, SapurV1A.0465s0010, SapurV1A.0465s0040, SapurV1A.0465s0270, SapurV1A.0466s0030, SapurV1A.0468s0210, SapurV1A.0468s0220, SapurV1A.0468s0270, SapurV1A.0478s0080, SapurV1A.0487s0070, SapurV1A.0487s0090, SapurV1A.0491s0110, SapurV1A.0495s0170, SapurV1A.0501s0140, SapurV1A.0504s0220, SapurV1A.0505s0170, SapurV1A.0506s0110, SapurV1A.0518s0120, SapurV1A.0523s0210, SapurV1A.0531s0220, SapurV1A.0532s0090, SapurV1A.0533s0300, SapurV1A.0543s0280, SapurV1A.0546s0030, SapurV1A.0554s0040,
SapurV1A.0559s0160, SapurV1A.0559s0360, SapurV1A.0561s0020, SapurV1A.0565s0020, SapurV1A.0577s0220, SapurV1A.0583s0020, SapurV1A.0585s0120, SapurV1A.0601s0140, SapurV1A.0609s0050, SapurV1A.0612s0090, SapurV1A.0620s0090, SapurV1A.0626s0100, SapurV1A.0627s0070, SapurV1A.0631s0010, SapurV1A.0632s0020, SapurV1A.0634s0050, SapurV1A.0642s0080, SapurV1A.0661s0040, SapurV1A.0669s0060, SapurV1A.0685s0020, SapurV1A.0696s0010, SapurV1A.0703s0220, SapurV1A.0708s0020, SapurV1A.0719s0060, SapurV1A.0720s0210,
SapurV1A.0723s0120, SapurV1A.0724s0040, SapurV1A.0727s0150, SapurV1A.0734s0130, SapurV1A.0739s0200, SapurV1A.0741s0010, SapurV1A.0749s0130, SapurV1A.0751s0040, SapurV1A.0751s0080, SapurV1A.0755s0120, SapurV1A.0755s0220, SapurV1A.0756s0040, SapurV1A.0759s0070, SapurV1A.0761s0160, SapurV1A.0768s0160, SapurV1A.0768s0200, SapurV1A.0792s0060, SapurV1A.0794s0120, SapurV1A.0798s0200, SapurV1A.0805s0040, SapurV1A.0806s0030, SapurV1A.0806s0120, SapurV1A.0811s0080, SapurV1A.0817s0070, SapurV1A.0820s0120,
SapurV1A.0822s0100, SapurV1A.0831s0110, SapurV1A.0833s0050, SapurV1A.0839s0030, SapurV1A.0844s0060, SapurV1A.0857s0110, SapurV1A.0874s0110, SapurV1A.0890s0010, SapurV1A.0890s0150, SapurV1A.0895s0090, SapurV1A.0905s0080, SapurV1A.0910s0070, SapurV1A.0937s0020, SapurV1A.0948s0130, SapurV1A.0971s0180, SapurV1A.0974s0130, SapurV1A.0975s0030, SapurV1A.0984s0080, SapurV1A.1000s0020, SapurV1A.1024s0040, SapurV1A.1037s0050, SapurV1A.1079s0060, SapurV1A.1081s0120, SapurV1A.1084s0040, SapurV1A.1146s0010,
SapurV1A.1149s0020, SapurV1A.1173s0070, SapurV1A.1182s0030, SapurV1A.1188s0110, SapurV1A.1211s0070, SapurV1A.1220s0050, SapurV1A.1233s0040, SapurV1A.1248s0050, SapurV1A.1257s0080, SapurV1A.1258s0110, SapurV1A.1291s0030, SapurV1A.1301s0060, SapurV1A.1314s0030, SapurV1A.1320s0020, SapurV1A.1320s0050, SapurV1A.1322s0040, SapurV1A.1342s0030, SapurV1A.1356s0030, SapurV1A.1365s0020, SapurV1A.1370s0050, SapurV1A.1394s0060, SapurV1A.1410s0020, SapurV1A.1414s0080, SapurV1A.1439s0050, SapurV1A.1450s0070,
SapurV1A.1451s0050, SapurV1A.1477s0040, SapurV1A.1481s0060, SapurV1A.1555s0020, SapurV1A.1575s0070, SapurV1A.1604s0020, SapurV1A.1615s0020, SapurV1A.1625s0010, SapurV1A.1653s0010, SapurV1A.1663s0010, SapurV1A.1671s0060, SapurV1A.1718s0010, SapurV1A.1758s0030, SapurV1A.1760s0020, SapurV1A.1822s0010, SapurV1A.1871s0030, SapurV1A.1932s0010, SapurV1A.1958s0020, SapurV1A.1961s0030, SapurV1A.1994s0020, SapurV1A.1998s0030, SapurV1A.2004s0040, SapurV1A.2050s0050, SapurV1A.2117s0050, SapurV1A.2146s0020,
SapurV1A.2160s0010, SapurV1A.2294s0030, SapurV1A.2304s0020, SapurV1A.2313s0050, SapurV1A.2347s0020, SapurV1A.2349s0010, SapurV1A.2356s0010, SapurV1A.2405s0010, SapurV1A.2488s0010, SapurV1A.2549s0040, SapurV1A.2637s0010, SapurV1A.2641s0010, SapurV1A.2655s0010, SapurV1A.2678s0010, SapurV1A.2731s0020, SapurV1A.2813s0010, SapurV1A.2871s0030, SapurV1A.2899s0010, SapurV1A.2899s0020, SapurV1A.2907s0020, SapurV1A.2965s0010, SapurV1A.3089s0010, SapurV1A.3190s0010, SapurV1A.3191s0010, SapurV1A.3209s0010,
SapurV1A.3269s0010, SapurV1A.3328s0010, SapurV1A.3456s0010, SapurV1A.3458s0010, SapurV1A.3469s0010, SapurV1A.3536s0010, SapurV1A.3543s0020, SapurV1A.3626s0010, SapurV1A.3710s0010, SapurV1A.3917s0010, SapurV1A.4078s0010, SapurV1A.4172s0010, SapurV1A.4329s0010, SapurV1A.4985s0010, SapurV1A.5053s0010, SapurV1A.5238s0010, SapurV1A.5356s0010, SapurV1A.5472s0010, SapurV1A.5498s0010, SapurV1A.5628s0010, SapurV1A.5740s0010, SapurV1A.5752s0010, SapurV1A.5938s0010, SapurV1A.5965s0010, SapurV1A.8200s0010
